MapMan bin: Coenzyme metabolism > tetrapyrrol biosynthesis > protoporphyrin IX formation > uroporphyrinogen III decarboxylase
Species: Pisum sativum
Database: MapMan bin assignment (PLAZA 5.0)
Identifier: 7.12.4.1
Parent bin: Coenzyme metabolism > tetrapyrrol biosynthesis > protoporphyrin IX formation

Genes assigned to this bin (2):
- Psat5g131600
- Psat0s911g0080
